Organism: Oxalicibacterium flavum. Proteins placed by automatic annotation (unreviewed entries).

Sub-pathway: D-ribose 5-phosphate from D-ribulose 5-phosphate (non-oxidative stage)
Step 1 of 1: ribose-5-phosphate isomerase (EC 5.3.1.6). Genes: rpiA (GCM10007205_13230, A0A8J2XX49)
  aldehydo-D-ribose 5-phosphate = D-ribulose 5-phosphate [RHEA:14657]

Sub-pathway: D-glyceraldehyde 3-phosphate and beta-D-fructose 6-phosphate from D-ribose 5-phosphate and D-xylulose 5-phosphate (non-oxidative stage)
Step 2 of 3: transaldolase (EC 2.2.1.2). Genes: tal (GCM10007205_13300, A0A8J2UMF9)
  D-sedoheptulose 7-phosphate + D-glyceraldehyde 3-phosphate = D-erythrose 4-phosphate + beta-D-fructose 6-phosphate [RHEA:17053]

Sub-pathway: D-ribulose 5-phosphate from D-glucose 6-phosphate (oxidative stage)
Step 1 of 3: glucose-6-phosphate dehydrogenase (NADP(+)) (EC 1.1.1.49); glucose-6-phosphate dehydrogenase [NAD(P)(+)] (EC 1.1.1.363). Genes: zwf (GCM10007205_13280, A0A8J2UL76)
  D-glucose 6-phosphate + NADP(+) = 6-phospho-D-glucono-1,5-lactone + NADPH + H(+) [RHEA:15841]

Pathway: pentose phosphate pathway (carbohydrate degradation) in Oxalicibacterium flavum.
